L-cysteine biosynthesis in Zavarzinia aquatilis

Class: Amino-acid biosynthesis. Proteins placed by automatic annotation (unreviewed entries).

Sub-pathway: L-cysteine from L-serine
Step 1 of 2: serine O-acetyltransferase (EC 2.3.1.30). Genes: cysE (DKG74_03645, A0A317ECW7)
  L-serine + acetyl-CoA = O-acetyl-L-serine + CoA [RHEA:24560]
